Organism: Fastidiosipila sanguinis CCUG 47711, genome GCF_002998295.1 (Clostridia); 3 of 12 orthologous groups of one pathway present.

- CpaA, Flp/Tad pilus assembly peptidase CpaA/TadV (COG4960): C5Q98_RS07495 (WP_106013009.1, 192 aa)
- CpaF, Flp/Tad pilus assembly ATPase CpaF/TadA (COG4962): C5Q98_RS05165 (WP_106012592.1, 403 aa)
- TadC, Flp/Tad pilus assembly platform protein TadC (COG2064): C5Q98_RS05170 (WP_158695716.1, 382 aa)
Not found in this genome: CpaB (COG3745), CpaC (COG4964), CpaE (COG4963), Flp (COG3847), RcpB (COG6008), TadB (COG4965), TadD (COG5010), TadE (COG4961), TadF (COG6007)

Pathway or system: Flp/Tad pili.
